FAD biosynthesis in Thermanaerovibrio velox DSM 12556

Class: Cofactor biosynthesis. Proteins placed by automatic annotation (unreviewed entries).

Sub-pathway: FAD from FMN
Step 1 of 1: FAD synthase (EC 2.7.7.2); riboflavin kinase (EC 2.7.1.26). Genes: TheveDRAFT_0811 (H0URM1)
  FMN + ATP + H(+) = FAD + diphosphate [RHEA:17237]
  riboflavin + ATP = FMN + ADP + H(+) [RHEA:14357]
